Secondary metabolism > terpenoids > methylerythritol phosphate (MEP) pathway > 1-deoxy-d-xylulose 5-phosphate import > D-xylulose kinase
Capsicum annuum, MapMan bin assignment (PLAZA 5.0)

Identifier: 9.1.2.1.1
Parent bin: Secondary metabolism > terpenoids > methylerythritol phosphate (MEP) pathway > 1-deoxy-d-xylulose 5-phosphate import

Genes assigned to this bin (2):
- CAN.G1801.4
- CAN.G1801.5
